Organism: Flavilitoribacter nigricans DSM 23189 = NBRC 102662. Proteins placed by automatic annotation (unreviewed entries).

Sub-pathway: FMN from riboflavin (ATP route)
Step 1 of 1: riboflavin kinase (EC 2.7.1.26); FAD synthase (EC 2.7.7.2). Genes: CRP01_16915 (A0A2D0NA07)
  riboflavin + ATP = FMN + ADP + H(+) [RHEA:14357]
  FMN + ATP + H(+) = FAD + diphosphate [RHEA:17237]

Pathway: FMN biosynthesis (cofactor biosynthesis) in Flavilitoribacter nigricans DSM 23189 = NBRC 102662.
